Organism: Gluconacetobacter tumulicola. Proteins placed by automatic annotation (unreviewed entries).

Sub-pathway: phosphatidylethanolamine from CDP-diacylglycerol
Step 2 of 2: phosphatidylserine decarboxylase (EC 4.1.1.65). Genes: psd (HLH29_02310, A0A7W4JB89)
  a 1,2-diacyl-sn-glycero-3-phospho-L-serine + H(+) = a 1,2-diacyl-sn-glycero-3-phosphoethanolamine + CO2 [RHEA:20828]

Pathway: phosphatidylethanolamine biosynthesis (phospholipid metabolism) in Gluconacetobacter tumulicola.
